Biosynthesis of type II polyketide products - Burkholderia savannae
KEGG pathway bsav01057
Organism: Burkholderia savannae (Prokaryotes > Bacteria > Betaproteobacteria > Burkholderia)
Genes are placed on KEGG's reference pathway by orthology. The organism may not use every step.
Class: Metabolism > Metabolism of terpenoids and polyketides

[Reactions]
* Tetracycline => Chlortetracycline. Tetracycline + FADH2 + Cl- + Oxygen + H+ <=> Chlortetracycline + FAD + 2 H2O (R11478, EC 1.14.19.49). Catalysed by tetracycline 7-halogenase / FADH2 O2-dependent halogenase: WS86_22610.
* Octaketide bicyclic intermediate => (S)-Chiral alcohol. Octaketide bicyclic intermediate + NADPH + H+ <=> (S)-Chiral alcohol + NADP+ (R09306, EC 1.1.1.-). Catalysed by ketoreductase RED1: WS86_30495.
* (S)-Chiral alcohol <=> (S)-Hemiketal (R09307). Catalysed by ketoreductase RED1: WS86_30495.
* (S)-Hemiketal => (S)-DNPA. (S)-Hemiketal <=> (S)-DNPA + H2O (R09308, EC 4.2.1.-). Catalysed by ketoreductase RED1: WS86_30495.
